Other types of O-glycan biosynthesis - Gordonia bronchialis
KEGG pathway gbr00514
Organism: Gordonia bronchialis (Prokaryotes > Bacteria > Actinomycetota > Gordonia)
Genes are placed on KEGG's reference pathway by orthology. The organism may not use every step.
Class: Metabolism > Glycan biosynthesis and metabolism

Reactions
- Dolichyl phosphate D-mannose + [Protein]-L-serine <=> Dolichyl phosphate + G13027 (R07620, EC 2.4.1.109). Catalysed by dolichyl-phosphate-mannose-protein mannosyltransferase: Gbro_1486.
